Organism: Gloeomargarita lithophora Alchichica-D10, genome GCF_001870225.1 (Cyanobacteriota); 5 of 8 orthologous groups of one pathway present.

- MET3, Sulfate adenylyltransferase small subunit (COG2046; EC 2.7.7.4): GlitD10_RS09710 (WP_216634556.1, 384 aa)
- CysH, Phosphoadenylyl sulfate (PAPS) reductase (COG0175; EC 1.8.4.8): GlitD10_RS02915 (WP_216634816.1, 263 aa)
- CysI, Sulfite reductase beta subunit (hemoprotein) (COG0155; EC 1.8.1.2): GlitD10_RS02910 (WP_071453573.1, 593 aa)
- CysE, Serine acetyltransferase (COG1045; EC 2.3.1.30): GlitD10_RS01085 (WP_230402784.1, 239 aa)
- CysK, Cysteine synthase (COG0031; EC 2.5.1.47): GlitD10_RS09295 (WP_071454667.1, 321 aa), GlitD10_RS14605 (WP_071455576.1, 327 aa)
Not found in this genome: CysN (COG2895), CysC (COG0529), CysJ (COG0369)

Pathway or system: Cysteine biosynthesis.
